EMBL GEMs Pelodictyon phaeoclathratiforme BU 1, a genome-scale metabolic model of Pelodictyon phaeoclathratiforme BU 1: subsystems with one or two reactions
The model file names no subsystems; reactions are grouped by the subsystem or pathway that their identifiers have in BiGG, VMH, KEGG or MetaCyc, so a group may be only a fragment of its pathway.

1. 2 succinyl 6 hydroxy 2 4 cyclohexadiene 1 carboxylate synthase, EC 2.2.1.9, 2.5.1.64, 4.1.1.71
   2-Oxoglutarate + H+ + Isochorismate → 2-Succinyl-6-hydroxy-2,4-cyclohexadiene-1-carboxylate + CO2 + Pyruvate  (cytosol)
   Genes: WP_012509085.1
Subsystem: Ubiquinone and other terpenoid-quinone biosynthesis

1. Phosphoacetylglucosamine mutase, EC 5.4.2.3
   N-Acetyl-D-glucosamine 6-phosphate ⇌ N-Acetyl-D-glucosamine 1-phosphate  (cytosol)
Subsystem: Aminosugars metabolism

1. Acetolactate decarboxylase, EC 4.1.1.5
   (S)-2-Acetolactate + H+ → CO2 + R Acetoin  (cytosol)
Subsystem: Carbohydrate Metabolism

1. Acetyl-CoA synthase (propionate), EC 6.2.1.17
   ATP + CoA + Propionate (n-C3:0) → AMP + Propanoyl-CoA + Diphosphate  (cytosol)
   Genes: WP_012507938.1
2. Propionyl-CoA carboxylase, EC 6.4.1.3
   ATP + Bicarbonate + Propanoyl-CoA → ADP + H+ + (S)-Methylmalonyl-CoA + Phosphate  (cytosol)
   Genes: WP_012507727.1 and WP_012507729.1
Subsystem: Propanoate metabolism

1. Acylphosphatase (2), EC 3.6.1.7
   Acetyl phosphate + H2O → Acetate + H+ + Phosphate  (cytosol)
   Genes: WP_012507702.1
Subsystem: Pyruvate Met

1. 4 amino 5 hydroxymethyl 2 methylpyrimidine synthetase
   5-amino-1-(5-phospho-D-ribosyl)imidazole + H2O → 4-Amino-5-hydroxymethyl-2-methylpyrimidine + Glycolaldehyde + 0.5 O2 + Phosphate  (cytosol)
   Genes: WP_012508497.1
Subsystem: Coenzymes and prosthetic groups

1. Phosphoribosylaminoimidazole carboxylase, EC 4.1.1.21
   5-amino-1-(5-phospho-D-ribosyl)imidazole + CO2 ⇌ 5-amino-1-(5-phospho-D-ribosyl)imidazole-4-carboxylate + H+  (cytosol)
   Genes: WP_012507529.1
Subsystem: IMP Biosynthesis

1. Alcohol dehydrogenase  glycerol  NADP, EC 1.1.1.72
   D-Glyceraldehyde + H+ + NADPH → Glycerol + NADP+  (cytosol)
   Genes: WP_012508626.1
2. D-Glyceraldehyde dehydrogenase, EC 1.2.1.3
   D-Glyceraldehyde + H2O + NAD+ → (R)-Glycerate + 2 H+ + NADH  (cytosol)
   Genes: WP_012509146.1
Subsystem: Glycerolipid metabolism

1. Aldehyde dehydrogenase (indole-3-acetaldehyde, NAD), EC 1.2.1.3
   H2O + NAD+ + Indole 3 acetaldehyde → 2 H+ + NADH + Indole 3 acetate  (cytosol)
   Genes: WP_012509146.1
Subsystem: Tryptophan metabolism

1. Amylose hydrolysis by alpha-1,4-amylase
   199 H2O + Amylose (n=300 repeat units, alpha-1,4-glc) → 100 D-Glucose + 100 Maltose  (extracellular space)
   Genes: WP_012509402.1
Subsystem: Starch metabolism

1. Menauinol oxidase  72 protons
   4 H+ [cytosol] + 0.5 O2 [cytosol] + Menaquinol 7 [cytosol] → H2O [cytosol] + 4 H+ [extracellular space] + Menaquinone 7 [cytosol]
2. NADH dehydrogenase  Menaquinone 7  no proton
   H+ + NADH + Menaquinone 7 → NAD+ + Menaquinol 7  (cytosol)
   Genes: WP_012507527.1
Subsystem: Membrane bioenergetics

1. Deoxyadenosine kinase, EC 2.7.1.76
   ATP + Deoxyadenosine → ADP + DAMP + H+  (cytosol)
2. Nucleoside diphosphate kinase  ATPIDP, EC 2.7.4.6
   ATP + IDP → ADP + ITP  (cytosol)
Subsystem: Purine metabolism

1. DCMP deaminase, EC 3.5.4.12
   DCMP + H+ + H2O ⇌ DUMP + Ammonium  (cytosol)
   Genes: WP_012508599.1
Subsystem: Pyrimidine metabolism

1. Dihydroneopterin aldolase
   Dihydroneopterin → Glycolaldehyde + 2 Amino 4 hydroxy 6 hydroxymethyl 7 8 dihydropteridine  (cytosol)
   Genes: WP_012509203.1 or WP_012509204.1
Subsystem: Folate biosynthesis

1. Decaprenyl synthase, EC 2.5.1.91
   Farnesyl diphosphate + 7 Isopentenyl diphosphate → 7 Diphosphate + All trans Decaprenyl diphosphate  (cytosol)
   Genes: WP_012507254.1
2. Undecaprenyl-diphosphate synthase
   Isopentenyl diphosphate + All trans Decaprenyl diphosphate → Diphosphate + Undecaprenyl diphosphate  (cytosol)
   Genes: WP_012507254.1
Subsystem: Polyprenyl Metabolism

1. Fatty acid  CoA ligase  tetradecanoate
   ATP + CoA + Tetradecanoate (n-C14:0) → AMP + Diphosphate + Tetradecanoyl-CoA (n-C14:0CoA)  (cytosol)
   Genes: WP_012509447.1
Subsystem: Fatty Acid Degradation

1. FRDO, EC 1.18.1.2
   NADP+ + Reduced ferredoxin ⇌ H+ + NADPH + Oxidized ferredoxin  (cytosol)
   Genes: WP_012509301.1 and WP_012509302.1
Subsystem: Respiratory chain

1. Glycine-cleavage complex, EC 1.4.4.2
   Glycine + H+ + Lipoylprotein → CO2 + S Aminomethyldihydrolipoylprotein  (cytosol)
   Genes: WP_012507015.1 and WP_012507488.1
Subsystem: Glycine, serine and threonine metabolism

1. Glycine cleavage complex, EC 2.1.2.10
   5,6,7,8-Tetrahydrofolate + S Aminomethyldihydrolipoylprotein → 5,10-Methylenetetrahydrofolate + Ammonium + Dihydrolipolprotein  (cytosol)
   Genes: WP_012509027.1
Subsystem: One carbon pool by folate

1. 4-aminobutyrate/glutamate antiport
   4-Aminobutanoate [cytosol] + L-Glutamate [extracellular space] ⇌ L-Glutamate [cytosol] + 4-Aminobutanoate [extracellular space]
Subsystem: Putative Transporters

1. Glycolate oxidase, EC 1.1.3.15
   Glycolate + O2 → Glyoxylate + Hydrogen peroxide  (cytosol)
   Genes: WP_012507646.1
2. Glyoxylate dehydrogenase, EC 1.2.3.5
   Glyoxylate + H2O + O2 → H+ + Hydrogen peroxide + Oxalate  (cytosol)
   Genes: WP_012507237.1
Subsystem: Glyoxylate and dicarboxylate metabolism

1. Glycogen hydrolysis by samylases
   1124 H2O + Glycogen (n=1500 repeat units) (glc alpha 1,4/6 glc) → 750 D-Glucose + 375 Maltose  (extracellular space)
   Genes: WP_012509402.1
Subsystem: Glycogen Metabolism

1. Glyoxalase I; Ni-dependent, EC 4.4.1.5
   (R)-S-Lactoylglutathione ⇌ Reduced glutathione + Methylglyoxal  (cytosol)
Subsystem: Calvin cycle/Pentose phosphate pathway

1. Hydroxylamine reductase, EC 1.7.99.1
   2 H+ + NADH + Hydroxylamine → H2O + NAD+ + Ammonium  (cytosol)
   Genes: WP_012506993.1
2. NTRARz
   Nitrate + Reduced thioredoxin → H2O + Nitrite + Oxidized thioredoxin  (cytosol)
   Genes: WP_012507853.1
Subsystem: Nitrite metabolism

1. Alpha glucosidase, EC 3.2.1.20
   H2O + Maltose → 2 D-Glucose  (cytosol)
   Genes: WP_012509402.1
2. Maltose phosphorylase, EC 2.4.1.8
   Maltose + Phosphate → D-Glucose + Beta D Glucose 1 phosphate  (cytosol)
   Genes: WP_012508287.1
Subsystem: Starch and sucrose metabolism

1. Methyl cis aconitase
   2-Methylcitrate ⇌ Methylisocitrate  (cytosol)
2. B phosphoglucomutase, EC 5.4.2.6
   Beta D glucose 6 phosphate ⇌ Beta D Glucose 1 phosphate  (cytosol)
   Genes: WP_012509489.1
Subsystem: Carbohydrates and related molecules

1. 2C-methyl-D-erythritol 2,4 cyclodiphosphate dehydratase
   2-C-methyl-D-erythritol 2,4-cyclodiphosphate + NADPH → 1-hydroxy-2-methyl-2-(E)-butenyl 4-diphosphate + H2O + NADP+  (cytosol)
   Genes: WP_012509318.1
Subsystem: Terpenoid backbone biosynthesis

1. Mehler reaction, EC 1.6.3.2
   H+ + NADPH + 0.5 O2 → H2O + NADP+  (cytosol)
   Genes: WP_012506862.1
Subsystem: Photosynthesis

1. Myo Inositol 1 phosphate synthase, EC 5.5.1.4
   D-Glucose 6-phosphate → 1D-myo-Inositol 1-phosphate  (cytosol)
Subsystem: Inositol phosphate metabolism

1. Ammomnium proton dissociation
   H+ + Ammonia ⇌ Ammonium  (cytosol)
   Genes: none (spontaneous)
Subsystem: Other

1. Nucleoside-triphosphatase (ATP), EC 3.6.4.9
   ATP + H2O → ADP + H+ + Phosphate  (cytosol)
   Genes: WP_012508529.1 or WP_012508836.1 or WP_012509063.1
2. ATP maintenance requirement, EC 3.6.1.15, 3.6.1.3, 3.6.1.5
   ATP + H2O → ADP + H+ + Phosphate  (cytosol)
   Genes: none (spontaneous)
Subsystem: Biomass and maintenance functions

1. Nitrite Reductase (hydroxylamine forming)
   5 H+ + Nitrite + 2 Ferredoxin (reduced form 4:2) → H2O + 2 Ferredoxin (oxidized form 4:2) + Hydroxylamine  (cytosol)
Subsystem: Nitrate Reduction Pathway

1. Pyruvate dehydrogenase (lipoamide), EC 1.2.4.1
   H+ + Pyruvate + Lipoamide → CO2 + S-Acetyldihydrolipoamide  (cytosol)
   Genes: WP_012508516.1
2. Pyruvate dehydrogenase (dihydrolipoamide) reversible, EC 2.3.1.12
   CoA + S-Acetyldihydrolipoamide ⇌ Acetyl-CoA + Dihydrolipoamide  (cytosol)
Subsystem: Gluconeogenesis

1. Polyphosphate kinase
   ATP + Diphosphate → ADP + Inorganic triphosphate  (cytosol)
   Genes: WP_012507774.1 or WP_012508113.1
2. Polyphosphate kinase
   ATP + Phosphate → ADP + Diphosphate  (cytosol)
   Genes: WP_012507774.1
Subsystem: Respiration

1. Peroxidase (multiple substrates), EC 1.11.1.7
   Hydrogen peroxide + Methanol → Formaldehyde + 2 H2O  (cytosol)
   Genes: WP_012506954.1
Subsystem: Redox Metabolism

1. Raffinose hydrolyzing enzyme, EC 3.2.1.26
   H2O + Raffinose → D-Fructose + Melibiose  (cytosol)
   Genes: WP_012508049.1
Subsystem: Raffinose Metabolism

1. Sulfate adenylyltransferase, EC 2.7.7.4
   ATP + H+ + Sulfate → Adenosine 5'-phosphosulfate + Diphosphate  (cytosol)
   Genes: WP_012506896.1
Subsystem: Nucleotides

1. D sorbitol transport in via proton symport
   H+ [extracellular space] + D-Sorbitol [extracellular space] → H+ [cytosol] + D-Sorbitol [cytosol]
Subsystem: Secondary transporters

1. Serine-pyruvate aminotransferase, EC 2.6.1.51
   Pyruvate + L-Serine ⇌ L-Alanine + Hydroxypyruvate  (cytosol)
   Genes: WP_012507050.1
Subsystem: Alanine, aspartate and glutamate metabolism

1. Sucrose transport in via ABC transport
   ATP [cytosol] + H2O [cytosol] + Sucrose [extracellular space] → ADP [cytosol] + H+ [cytosol] + Phosphate [cytosol] + Sucrose [cytosol]
Subsystem: SUC transport

1. Ferredoxin-sulfite reductase, EC 1.8.7.1
   8 H+ + Sulfite + 6 Reduced ferredoxin → 3 H2O + Hydrogen sulfide + 6 Oxidized ferredoxin  (cytosol)
Subsystem: Sulfur Cysteine and methionine metabolism

1. DTDP-4-dehydrorhamnose reductase, EC 1.1.1.133
   DTDP-L-rhamnose + NADP+ ⇌ DTDP-4-dehydro-6-deoxy-L-mannose + H+ + NADPH  (cytosol)
   Genes: WP_012508963.1
Subsystem: Lipopolysaccharide biosynthesis

1. Hydrogen peroxide reductase (thioredoxin), EC 1.11.1.16
   Hydrogen peroxide + Reduced thioredoxin → 2 H2O + Oxidized thioredoxin  (cytosol)
   Genes: WP_012508823.1 and WP_041526480.1
Subsystem: Cofactor and Prosthetic Group Metabolism

1. L-allo-Threonine Aldolase, EC 4.1.2.5
   L-Allo-threonine → Acetaldehyde + Glycine  (cytosol)
   Genes: WP_012507517.1
2. Threonine aldolase, EC 4.1.2.5
   L-Threonine → Acetaldehyde + Glycine  (cytosol)
   Genes: WP_012507517.1
Subsystem: Glycine, serine, alanine, and threonine metabolism

1. UDP-N-acetyl-D-glucosamine 2-epimerase (Hydrolysis), EC 5.1.3.7
   H2O + UDP-N-acetyl-D-glucosamine → N-Acetyl-D-mannosamine + H+ + UDP  (cytosol)
   Genes: WP_012507347.1 or WP_041526643.1
Subsystem: Aminosugar metabolism